Organism: Methanobrevibacter filiformis. Proteins placed by automatic annotation (unreviewed entries).

Member: molybdopterin molybdotransferase (EC 2.10.1.1). Genes: moeA_1 (MBFIL_02250, A0A166F5C8)
  adenylyl-molybdopterin + molybdate = Mo-molybdopterin + AMP + H(+) [RHEA:35047]
Member: GTP 3',8-cyclase (EC 4.1.99.22). Genes: moaA_1 (MBFIL_01850, A0A166F8T5)
  GTP + AH2 + S-adenosyl-L-methionine = (8S)-3',8-cyclo-7,8-dihydroguanosine 5'-triphosphate + 5'-deoxyadenosine + L-methionine + A + H(+) [RHEA:49576]
Other members. Genes: moeA_2 (MBFIL_12720, A0A166AG69), moaC2 (MBFIL_08390, A0A166CKB1)

Pathway: molybdopterin biosynthesis (cofactor biosynthesis) in Methanobrevibacter filiformis.
